Organism: Homo sapiens

Predicted complexes listed under this subunit:
[this subunit], SELENOM, ASPN [hu.MAP3]
[this subunit], SELENOM, ASPN, NENF [hu.MAP3]

Subunit: POU3F1